Pathway: RNA degradation - Gimesia maris
KEGG pathway gmr03018
Organism: Gimesia maris (Prokaryotes > Bacteria > Planctomycetota > Gimesia)
Derived from the reference map by orthology, which does not show that the pathway is active here.
Class: Genetic Information Processing > Folding, sorting and degradation

The correct processing, quality control and turnover of cellular RNA molecules are critical to many aspects in the expression of genetic information. In eukaryotes, two major pathways of mRNA decay exist and both pathways are initiated by poly(A) shortening of the mRNA. In the 5' to 3' pathway, this is followed by decapping which then permits the 5' to 3' exonucleolytic degradation of transcripts. In the 3' to 5' pathway, the exosome, a large multisubunit complex, plays a key role. The exosome exists in archaeal cells, too. In bacteria, endoribonuclease E, a key enzyme involved in RNA decay and processing, organizes a protein complex called degradosome. RNase E or R interacts with the phosphate-dependent exoribonuclease polynucleotide phosphorylase, DEAD-box helicases, and additional factors in the RNA-degrading complex.

Genes
rne (GmarT_04480): Ribonuclease E [K08300; EC 3.1.26.12]
eno_1 (GmarT_34890): Enolase [K01689; EC 4.2.1.11]
eno_2 (GmarT_57620): Enolase [K01689; EC 4.2.1.11]
pnp (GmarT_33900): Polyribonucleotide nucleotidyltransferase [K00962; EC 2.7.7.8]
rhlE_1 (GmarT_13960): ATP-dependent RNA helicase RhlE [K11927; EC 5.6.2.7]
rnr (GmarT_12660): Ribonuclease R [K12573; EC 3.1.13.1]
cshA (GmarT_24180): DEAD-box ATP-dependent RNA helicase CshA [K05592; EC 5.6.2.7]
deaD (GmarT_39670): ATP-dependent RNA helicase DeaD [K05592; EC 5.6.2.7]
recQ (GmarT_26810): ATP-dependent DNA helicase RecQ [K03654; EC 5.6.2.4]
GmarT_23360: hypothetical protein [K03628]
GmarT_39710: hypothetical protein [K03628]
rny (GmarT_17450): Ribonuclease Y [K18682; EC 3.1.-.-]
dnaK_1 (GmarT_07880): Chaperone protein DnaK [K04043]
dnaK_2 (GmarT_20940): Chaperone protein DnaK [K04043]
dnaK_3 (GmarT_23180): Chaperone protein DnaK [K04043]
dnaK_4 (GmarT_41220): Chaperone protein DnaK [K04043]
dnaK_5 (GmarT_41230): Chaperone protein DnaK [K04043]
groL_1 (GmarT_04200): 60 kDa chaperonin [K04077; EC 5.6.1.7]
groL5_1 (GmarT_50170): 60 kDa chaperonin 5 [K04077; EC 5.6.1.7]
groL_2 (GmarT_50190): 60 kDa chaperonin [K04077; EC 5.6.1.7]
ppk (GmarT_48760): Polyphosphate kinase [K00937; EC 2.7.4.1]
GmarT_04120: Polyphosphate kinase 2 (PPK2) [K22468; EC 2.7.4.34]
GmarT_20990: tRNA nucleotidyltransferase/poly(A) polymerase [K00974; EC 2.7.7.72, 3.1.3.-, 3.1.4.-]
